# Cell cycle organisation > DNA replication > elongation > DNA-tracking platform > PCNA sliding clamp loader complex > component RFC2

Organism: Aquilegia oxysepala
Source: MapMan bin assignment (PLAZA 5.0)

Genes assigned to this bin (2):
- Aqoxy5G03881
- Aqoxy7G00414

Identifier: 13.2.3.4.2.2
Parent bin: Cell cycle organisation > DNA replication > elongation > DNA-tracking platform > PCNA sliding clamp loader complex
